Pathway: Galactose metabolism - Lysobacter arenosi
KEGG pathway lare00052
Organism: Lysobacter arenosi (Prokaryotes > Bacteria > other Gammaproteobacteria > Lysobacter)
Genes are placed on KEGG's reference pathway by orthology. The organism may not use every step.
Only part of this genome's gene assignments is listed here.
Class: Metabolism > Carbohydrate metabolism

Galactose degradation, Leloir pathway, galactose => alpha-D-glucose-1P (module M00632, partly present)
Step 1: D-Galactose <=> alpha-D-Galactose (R10619, EC 5.1.3.3). Catalysed by aldose 1-epimerase: HIV01_011000.
Step 2: alpha-D-Galactose => alpha-D-Galactose 1-phosphate. Reaction R01092.
Step 3: alpha-D-Galactose 1-phosphate + UDP-glucose <=> UDP-alpha-D-galactose + D-Glucose 1-phosphate. Reaction R00955.
Step 4: UDP-alpha-D-galactose <=> UDP-glucose. UDP-glucose <=> UDP-alpha-D-galactose (R00291, EC 5.1.3.2). Catalysed by UDP-glucose 4-epimerase: galE (HIV01_005945).

Further reactions
* D-Tagatose 6-phosphate <=> D-Tagatose 1,6-bisphosphate. D-Tagatose 6-phosphate + ATP <=> D-Tagatose 1,6-bisphosphate + ADP (R03236, EC 2.7.1.11). Catalysed by ATP-dependent phosphofructokinase / diphosphate-dependent phosphofructokinase: HIV01_016945.
* Lactose => alpha-D-Glucose + D-Galactose. Lactose + H2O <=> alpha-D-Glucose + D-Galactose (R01678, EC 3.2.1.23). Catalysed by beta-galactosidase: HIV01_011035.
* alpha-D-Glucose <=> alpha-D-Glucose 6-phosphate. ATP + alpha-D-Glucose <=> ADP + alpha-D-Glucose 6-phosphate (R01786, EC 2.7.1.2). Catalysed by glucokinase: glk (HIV01_003730), glk (HIV01_011110), HIV01_014285, HIV01_017190.
* Galactan => D-Galactose. Galactan + H2O <=> D-Galactose + Galactan (R01105, EC 3.2.1.23). Catalysed by beta-galactosidase: HIV01_011035.
* Sucrose => D-Glucose + D-Fructose. Sucrose + H2O <=> D-Fructose + D-Glucose (R00801, EC 3.2.1.20). Catalysed by alpha-glucosidase: HIV01_007560, HIV01_015510.
* D-Glucose 1-phosphate <=> UDP-glucose. UTP + D-Glucose 1-phosphate <=> Diphosphate + UDP-glucose (R00289, EC 2.7.7.9). Catalysed by UTP--glucose-1-phosphate uridylyltransferase: galU (HIV01_005570).
* D-Glucose 1-phosphate <=> alpha-D-Glucose 6-phosphate (R00959, EC 5.4.2.2). Catalysed by phosphomannomutase / phosphoglucomutase: HIV01_010295, HIV01_014985.
